EMBL GEMs Bacillus daliensis CGMCC 1 10369: Arginine and proline metabolism
Organism: Bacillus daliensis CGMCC 1 10369
30 reactions and 31 genes.
The model file names no subsystems; reactions are grouped by the subsystem or pathway that their identifiers have in BiGG, VMH, KEGG or MetaCyc, so a group may be only a fragment of its pathway.

1. Acetylornithine deacetylase, EC 3.5.1.16
   N2-Acetyl-L-ornithine + H2O => Acetate + Ornithine  (cytosol)
   Genes: WP_090842149.1 or WP_090842748.1

2. Adenosylmethionine decarboxylase, EC 4.1.1.50
   S-Adenosyl-L-methionine + H+ => S-Adenosylmethioninamine + CO2  (cytosol)
   Genes: WP_090841218.1

3. Spermidine synthase, EC 2.5.1.16
   S-Adenosylmethioninamine + Putrescine => 5-Methylthioadenosine + H+ + Spermidine  (cytosol)
   Genes: WP_090844720.1

4. Methylthioadenosine nucleosidase, EC 3.2.2.9
   5-Methylthioadenosine + H2O => 5-Methylthio-D-ribose + Adenine  (cytosol)
   Genes: WP_090840934.1 or WP_090841129.1

5. 5-methylthioribose kinase, EC 2.7.1.100
   5-Methylthio-D-ribose + ATP => ADP + H+ + 5-Methylthio-5-deoxy-D-ribose 1-phosphate  (cytosol)
   Genes: WP_090843268.1

6. 5-methylthioribose-1-phosphate isomerase, EC 5.3.1.23
   5-Methylthio-5-deoxy-D-ribose 1-phosphate <=> 5-Methylthio-5-deoxy-D-ribulose 1-phosphate  (cytosol)
   Genes: WP_090843269.1

7. 5-Methylthio-5-deoxy-D-ribulose 1-phosphate dehydratase, EC 4.2.1.109
   5-Methylthio-5-deoxy-D-ribulose 1-phosphate => H2O + 2,3-diketo-5-methylthio-1-phosphopentane  (cytosol)

8. 2,3-diketo-5-methylthio-1-phosphopentane degradation reaction
   H2O + O2 + 2,3-diketo-5-methylthio-1-phosphopentane => Formate + 2 H+ + Phosphate + 2-keto-4-methylthiobutyrate  (cytosol)

9. 2-keto-4-methylthiobutyrate transamination, EC 2.6.1.5, 2.6.1.57
   L-Glutamate + 2-keto-4-methylthiobutyrate => 2-Oxoglutarate + L-Methionine  (cytosol)
   Genes: WP_090844119.1

10. Acetylornithine transaminase, EC 2.6.1.11
   N2-Acetyl-L-ornithine + 2-Oxoglutarate <=> N-Acetyl-L-glutamate 5-semialdehyde + L-Glutamate  (cytosol)
   Genes: WP_090840283.1

11. N-acetyl-g-glutamyl-phosphate reductase, EC 1.2.1.38
   N-Acetyl-L-glutamate 5-semialdehyde + NADP+ + Phosphate <=> N-Acetyl-L-glutamyl 5-phosphate + H+ + NADPH  (cytosol)
   Genes: WP_090840289.1

12. N-acetylornithine deacetylase
   N-Acetyl-L-glutamate 5-semialdehyde + H2O => Acetate + L-Glutamate 5-semialdehyde  (cytosol)
   Genes: WP_090842149.1 or WP_090842748.1

13. L-glutamate 5-semialdehyde dehydratase (spontaneous)
   L-Glutamate 5-semialdehyde => 1-Pyrroline-5-carboxylate + H+ + H2O  (cytosol)
   Genes: none (spontaneous)

14. 1-pyrroline-5-carboxylate dehydrogenase, EC 1.5.1.12
   1-Pyrroline-5-carboxylate + 2 H2O + NAD+ => L-Glutamate + H+ + NADH  (cytosol)
   Genes: WP_090842504.1

15. N-acetylglutamate synthase, EC 2.3.1.1
   Acetyl-CoA + L-Glutamate => N-Acetyl-L-glutamate + CoA + H+  (cytosol)
   Genes: WP_090840287.1

16. Acetylglutamate kinase, EC 2.7.2.8
   N-Acetyl-L-glutamate + ATP => N-Acetyl-L-glutamyl 5-phosphate + ADP  (cytosol)
   Genes: WP_090840285.1

17. Glutamate 5-kinase, EC 2.7.2.11
   ATP + L-Glutamate => ADP + L-Glutamate 5-phosphate  (cytosol)
   Genes: WP_090840257.1

18. Glutamate-5-semialdehyde dehydrogenase, EC 1.2.1.41
   L-Glutamate 5-phosphate + H+ + NADPH => L-Glutamate 5-semialdehyde + NADP+ + Phosphate  (cytosol)
   Genes: WP_090840259.1

19. Pyrroline-5-carboxylate reductase, EC 1.5.1.2
   1-Pyrroline-5-carboxylate + 2 H+ + NADPH => NADP+ + L-Proline  (cytosol)
   Genes: WP_090840624.1

20. Proline dehydrogenase, EC 1.5.99.8
   FAD + L-Proline => 1-Pyrroline-5-carboxylate + FADH2 + H+  (cytosol)
   Genes: WP_090843638.1

21. Putrescine Transaminase, EC 2.6.1.82
   2-Oxoglutarate + Putrescine => 4-Aminobutanal + L-Glutamate  (cytosol)

22. Aminobutyraldehyde dehydrogenase, EC 1.2.1.3
   4-Aminobutanal + H2O + NAD+ => 4-Aminobutanoate + 2 H+ + NADH  (cytosol)
   Genes: WP_090842041.1 or WP_090843795.1

23. 2,3-diketo-5-methylthio-1-phosphopentane degradation reaction
   3 H2O + 2 NAD+ + 2,3-diketo-5-methylthio-1-phosphopentane => Formate + 4 H+ + 2 NADH + Phosphate + 2-keto-4-methylthiobutyrate  (cytosol)

24. Argininosuccinate synthase, EC 6.3.4.5
   L-Aspartate + ATP + L-Citrulline => AMP + N(omega)-(L-Arginino)succinate + H+ + Diphosphate  (cytosol)
   Genes: WP_090840275.1

25. Argininosuccinate lyase, EC 4.3.2.1
   N(omega)-(L-Arginino)succinate <=> L-Arginine + Fumarate  (cytosol)
   Genes: WP_090840273.1

26. Arginine decarboxylase, EC 4.1.1.19
   L-Arginine + H+ => Agmatine + CO2  (cytosol)
   Genes: WP_090839701.1

27. Agmatinase, EC 3.5.3.11
   Agmatine + H2O => Putrescine + Urea  (cytosol)
   Genes: WP_090841011.1 or WP_090844717.1

28. Carbamoyl-phosphate synthase (glutamine-hydrolysing), EC 6.3.5.5
   2 ATP + L-Glutamine + H2O + Bicarbonate => 2 ADP + Carbamoyl phosphate + L-Glutamate + 2 H+ + Phosphate  (cytosol)
   Genes: (WP_090839812.1 and WP_090839814.1) or (WP_090840279.1 and WP_090840281.1)

29. Succinate-semialdehyde dehydrogenase (NAD), EC 1.2.1.24
   H2O + NAD+ + Succinic semialdehyde => 2 H+ + NADH + Succinate  (cytosol)
   Genes: WP_090842908.1 or WP_090843108.1

30. Succinate-semialdehyde dehydrogenase (NADP), EC 1.2.1.79
   H2O + NADP+ + Succinic semialdehyde => 2 H+ + NADPH + Succinate  (cytosol)
   Genes: WP_090842908.1 or WP_090843108.1

Genes: WP_090842041.1, WP_090843795.1, WP_090840285.1, WP_090840287.1, WP_090842149.1, WP_090842748.1, WP_090840283.1, WP_090841218.1, WP_090841011.1, WP_090844717.1, WP_090840289.1, WP_090839701.1, WP_090840273.1, WP_090840275.1, WP_090839812.1, WP_090839814.1, WP_090840279.1, WP_090840281.1, WP_090840259.1, WP_090840257.1, WP_090840934.1, WP_090841129.1, WP_090843269.1, WP_090843268.1, WP_090842504.1, WP_090840624.1, WP_090843638.1, WP_090844720.1, WP_090842908.1, WP_090843108.1, WP_090844119.1